1-deoxy-D-xylulose 5-phosphate biosynthesis in Microbacterium marinum

Class: Metabolic intermediate biosynthesis. Proteins placed by automatic annotation (unreviewed entries).

Sub-pathway: 1-deoxy-D-xylulose 5-phosphate from D-glyceraldehyde 3-phosphate and pyruvate
Step 1 of 1: 1-deoxy-D-xylulose-5-phosphate synthase (EC 2.2.1.7). Genes: dxs (BKA24_002072, A0A7W7BR86)
  D-glyceraldehyde 3-phosphate + pyruvate + H(+) = 1-deoxy-D-xylulose 5-phosphate + CO2 [RHEA:12605]
